Organism: Rattus rattus
Source: Rat Genome Database Pathway Ontology annotations
Evidence codes: ISO sequence orthology

Genes annotated directly: ISO from SMPDB (52):
Abcc8 Abcc9 Adrb1 Agtr1 Atp1a1 Atp1a3 Atp1b1 Atp1b2 Atp1b3 Atp1b4 Atp2a2 Cacna1c Cacna1g Cacna1h Cacna2d2 Cacnb1 Chrm2 Dlg1 Fxyd2 Hcn4 Itpr1 Kcna5 Kcnd3 Kcne1 Kcne2
Kcnh2 Kcnip2 Kcnj11 Kcnj2 Kcnj3 Kcnj5 Kcnj8 Kcnk1 Mylk Plcb1 Pln Prkaca Prkar1a Ryr2 Scn5a Slc8a1 Snta1 Sntb1 Sntb2 Tnnc1 Tnnc2 Tnni2 Tnni3 Tnnt1 Tnnt3
Tpm1 Tpm2

Pathway: isradipine pharmacodynamics pathway
The pathway of isradipine-target interaction and of the biochemical or physiological responses to drug. The drug is a calcium channel blocker, particularly the L-type channel, used for the treatment of high blood pressure.  Genetic variations can cause differences in the response of the organism to the drug.
Identifier: PW:0001974
Parent terms: is a isradipine drug pathway
